Organism: Streptomyces eurocidicus. Proteins placed by automatic annotation (unreviewed entries).

Sub-pathway: alpha-ribazole from 5,6-dimethylbenzimidazole
Step 1 of 2: nicotinate-nucleotide--dimethylbenzimidazole phosphoribosyltransferase (EC 2.4.2.21). Genes: cobT (AF335_31250, A0A2N8NN80), AF335_01165 (A0A2N8P203)
  5,6-dimethylbenzimidazole + nicotinate beta-D-ribonucleotide = alpha-ribazole 5'-phosphate + nicotinate + H(+) [RHEA:11196]

Pathway: alpha-ribazole biosynthesis (nucleoside biosynthesis) in Streptomyces eurocidicus.
